AGORA2 Lactobacillus helveticus H10: Drug metabolism
Organism: Lactobacillus helveticus H10
4 reactions and 3 genes.
Reactions are grouped by the subsystem they have in other AGORA2 strains.

1. Chloramphenicol Microbiota nitroreduction (CAP_NR)
   Chloramphenicol + proton + Nicotinamide adenine dinucleotide phosphate - reduced <-> Water + Nicotinamide adenine dinucleotide phosphate + Nitrosochloramphenicol  (cytoplasm)
   Genes: 767462.3.1694.peg

2. Clonazepam Microbiota nitroreduction (CZP_NR)
   Clonazepam + 3 proton + 3 Nicotinamide adenine dinucleotide phosphate - reduced <-> 7-Aminoclonazepam + 2 Water + 3 Nicotinamide adenine dinucleotide phosphate  (cytoplasm)
   Genes: 767462.3.1694.peg

3. B-Galactosidase (Lactulose), Extracellular (GALASE_LACTLe)
   Water + Lactulose -> D-Fructose + D-Galactose  (extracellular)
   Genes: 767462.3.686_10.peg or 767462.3.687_10.peg

4. Nitrazepam Microbiota nitroreduction (NZP_NR)
   3 proton + 3 Nicotinamide adenine dinucleotide phosphate - reduced + Nitrazepam, Benzalin, Neozepam <-> 7-Amino Nitrozepam + 2 Water + 3 Nicotinamide adenine dinucleotide phosphate  (cytoplasm)
   Genes: 767462.3.1694.peg

Genes: 767462.3.1694.peg, 767462.3.686_10.peg, 767462.3.687_10.peg